One subsystem of Gut microbiome atlas model msp_1819, a genome-scale metabolic model of unclassified Lachnospiraceae (metagenomic species pangenome msp_1819): 14 reactions.
The model file names no subsystems; reactions are grouped by the subsystem or pathway that their identifiers have in BiGG, VMH, KEGG or MetaCyc, so a group may be only a fragment of its pathway.

- NADH + H+ + Dihydrofolate -> NAD + Tetrahydrofolate in the cytosol. 5,6,7,8-Tetrahydrofolate:NAD+ oxidoreductase (EC 1.5.1.3), no gene assigned.
- ATP + Formate + Tetrahydrofolate -> ADP + Phosphate + 10-Formyltetrahydrofolate in the cytosol. Formate:tetrahydrofolate ligase (ADP-forming) (EC 3.5.4.9, 6.3.4.3), no gene assigned.
- H2O + 5-10-Methenyltetrahydrofolate <-> H+ + 10-Formyltetrahydrofolate in the cytosol. 5,10-Methenyltetrahydrofolate 5-hydrolase(decyclizing) (EC 3.5.4.9, 6.3.4.3), no gene assigned.
- 10-Formyltetrahydrofolate + L-Methionyl-tRNA -> H+ + Tetrahydrofolate + N-Formylmethionyl-tRNA in the cytosol. 10-Formyltetrahydrofolate:L-methionyl-tRNA N-formyltransferase (EC 2.1.2.9), no gene assigned.
- 2 NADP + Tetrahydrofolate -> 2 NADPH + 2 H+ + Folate in the cytosol. dihydrofolate reductase (EC 1.5.1.3), no gene assigned.
- 2 NAD + Tetrahydrofolate <-> 2 NADH + 2 H+ + Folate in the cytosol. 5,6,7,8-Tetrahydrofolate:NAD+ oxidoreductase (EC 1.5.1.3), no gene assigned.
- NADPH + H+ + Dihydrofolate -> NADP + Tetrahydrofolate in the cytosol. 5,6,7,8-Tetrahydrofolate:NADP+ oxidoreductase (EC 1.5.1.3), no gene assigned.
- NADP + 5-10-Methylenetetrahydrofolate <-> NADPH + 5-10-Methenyltetrahydrofolate in the cytosol. 5,10-methylenetetrahydrofolate:NADP+ oxidoreductase (EC 1.5.1.5), no gene assigned.
- H2O + 5-10-Methenyltetrahydrofolate + GAR -> 2 H+ + Tetrahydrofolate + N-Formyl-GAR in the cytosol. rxn03005 (EC 2.1.2.2), no gene assigned.
- NADPH + H+ + 5-10-Methylenetetrahydrofolate -> NADP + 5-Methyltetrahydrofolate in the cytosol. 5-methyltetrahydrofolate:NADP+ oxidoreductase (EC 1.5.1.20, 1.7.99.5), no gene assigned.
- NAD + Dihydrofolate -> NADH + H+ + Folate in the cytosol. Dihydrofolate:NAD+ oxidoreductase (EC 1.5.1.3), no gene assigned.
- NADP + Dihydrofolate -> NADPH + H+ + Folate in the cytosol. Dihydrofolate:NADP+ oxidoreductase (EC 1.5.1.3), no gene assigned.
- ATP + 5-Formyltetrahydrofolate -> ADP + Phosphate + 5-10-Methenyltetrahydrofolate in the cytosol. 5-Formyltetrahydrofolate cyclo-ligase (ADP-forming) (EC 6.3.3.2), no gene assigned.
- NADH + H+ + 5-10-Methylenetetrahydrofolate -> NAD + 5-Methyltetrahydrofolate in the cytosol. 5-methyltetrahydrofolate:NAD+ oxidoreductase (EC 1.5.1.20), no gene assigned.

Subsystem: One carbon pool by folate